Isopentenyl diphosphate biosynthesis via DXP pathway in Rhodanobacter spathiphylli B39

Class: Isoprenoid biosynthesis. Proteins placed by automatic annotation (unreviewed entries).

Sub-pathway: isopentenyl diphosphate from 1-deoxy-D-xylulose 5-phosphate
Step 1 of 6: 1-deoxy-D-xylulose-5-phosphate reductoisomerase (EC 1.1.1.267). Genes: dxr (UU7_00827, I4W5B9)
  2-C-methyl-D-erythritol 4-phosphate + NADP(+) = 1-deoxy-D-xylulose 5-phosphate + NADPH + H(+) [RHEA:13717]
Step 2 of 6: 2-C-methyl-D-erythritol 4-phosphate cytidylyltransferase (EC 2.7.7.60). Genes: ispD (UU7_13343, I4VWA2)
  2-C-methyl-D-erythritol 4-phosphate + CTP + H(+) = 4-CDP-2-C-methyl-D-erythritol + diphosphate [RHEA:13429]
Step 3 of 6: 4-(cytidine 5'-diphospho)-2-C-methyl-D-erythritol kinase (EC 2.7.1.148). Genes: ipk (UU7_07353, I4W2S7)
  4-CDP-2-C-methyl-D-erythritol + ATP = 4-CDP-2-C-methyl-D-erythritol 2-phosphate + ADP + H(+) [RHEA:18437]
Step 4 of 6: 2-C-methyl-D-erythritol 2,4-cyclodiphosphate synthase (EC 4.6.1.12). Genes: ispF (UU7_13338, I4VWA1)
  4-CDP-2-C-methyl-D-erythritol 2-phosphate = 2-C-methyl-D-erythritol 2,4-cyclic diphosphate + CMP [RHEA:23864]
Step 5 of 6: (E)-4-hydroxy-3-methylbut-2-enyl-diphosphate synthase (flavodoxin) (EC 1.17.7.3). Genes: ispG (UU7_03862, I4W726)
  (2E)-4-hydroxy-3-methylbut-2-enyl diphosphate + oxidized [flavodoxin] + H2O + 2 H(+) = 2-C-methyl-D-erythritol 2,4-cyclic diphosphate + reduced [flavodoxin] [RHEA:43604]
Step 6 of 6: 4-hydroxy-3-methylbut-2-enyl diphosphate reductase (EC 1.17.7.4). Genes: ispH (UU7_01897, I4W5Y3)
  dimethylallyl diphosphate + 2 oxidized [2Fe-2S]-[ferredoxin] + H2O = (2E)-4-hydroxy-3-methylbut-2-enyl diphosphate + 2 reduced [2Fe-2S]-[ferredoxin] + 2 H(+) [RHEA:24825]
  isopentenyl diphosphate + 2 oxidized [2Fe-2S]-[ferredoxin] + H2O = (2E)-4-hydroxy-3-methylbut-2-enyl diphosphate + 2 reduced [2Fe-2S]-[ferredoxin] + 2 H(+) [RHEA:24488]
